Biosynthesis of various plant secondary metabolites - Arcticibacterium luteifluviistationis
KEGG pathway als00999
Organism: Arcticibacterium luteifluviistationis (Prokaryotes > Bacteria > Bacteroidota > Arcticibacterium)
The steps and any description are KEGG's general ones. This genome's genes are matched to them by orthology.
Class: Metabolism > Biosynthesis of other secondary metabolites

[Reactions]
L-Methionine => S-Adenosyl-L-methionine. Orthophosphate + Diphosphate + S-Adenosyl-L-methionine <=> ATP + L-Methionine + H2O (R00177, EC 2.5.1.6). Catalysed by S-adenosylmethionine synthetase: DJ013_06500.
cis-beta-D-Glucosyl-2-hydroxycinnamate => cis-2-Hydroxycinnamate. cis-beta-D-Glucosyl-2-hydroxycinnamate + H2O <=> cis-2-Hydroxycinnamate + D-Glucose (R04998, EC 3.2.1.21). Catalysed by beta-glucosidase: DJ013_14660.
